Hydroxycinnamic acid serotonin amides biosynthesis

Organism: Fraxinus excelsior (European ash)
Source: Plant Reactome R-FEX-1119344; GO: obsolete serotonin biosynthetic process from L-tryptophan (GO:0006587)

Inferred computationally, by protein orthology, from the curated rice pathway; names of forms and residue numbers follow that pathway's proteins.

Part of: Secondary metabolism

Steps:

Reaction 1: Aromatic-L-amino-acid decarboxylase
Inputs: L-Trp
Outputs: CO2 + tryptamine
Location: cytosol
Enzyme or catalyst: Tryptophan decarboxylase, aromatic-L-amino-acid decarboxylase activity (EC 4.1.1.28)
Where:
  L-Trp = L-tryptophan zwitterion
  Tryptophan decarboxylase = any of Homologues of Tryptophan decarboxylase (LOC_OS05G43510.1), FRAEX38873_v2_000224750
  Homologues of Tryptophan decarboxylase (LOC_OS05G43510.1) = any of FRAEX38873_v2_000256000, FRAEX38873_v2_000037670, FRAEX38873_v2_000384600, FRAEX38873_v2_000140400, FRAEX38873_v2_000163130
Leads on, in another pathway, to: Strictosidine synthase (in Secologanin and strictosidine biosynthesis); tryptamine+H2O+O2->ammonia+indole acetaldehyde+H2O2 (in IAA biosynthesis I); tryptamine+O2+NADPH->N-hydroxyl-tryptamine+H2O+NADP+ (in IAA biosynthesis I)

Genes (6): FRAEX38873_v2_000037670, FRAEX38873_v2_000140400, FRAEX38873_v2_000163130, FRAEX38873_v2_000224750, FRAEX38873_v2_000256000, FRAEX38873_v2_000384600